Glycogen biosynthesis in Steroidobacter denitrificans

Class: Glycan biosynthesis. Proteins placed by automatic annotation (unreviewed entries).

Member: glucose-1-phosphate adenylyltransferase (EC 2.7.7.27). Genes: glgC (ACG33_12265, A0A127FDV7)
  alpha-D-glucose 1-phosphate + ATP + H(+) = ADP-alpha-D-glucose + diphosphate [RHEA:12120]
Member: starch synthase (EC 2.4.1.21). Genes: glgA (ACG33_12255, A0A127FBR1)
  [(1->4)-alpha-D-glucosyl](n) + ADP-alpha-D-glucose = [(1->4)-alpha-D-glucosyl](n+1) + ADP + H(+) [RHEA:18189]
Other members. Genes: glgB (ACG33_14285, A0A127FCU7)
